# Arginine biosynthesis - Lysobacter antibioticus ATCC 29479
KEGG pathway laq00220
Organism: Lysobacter antibioticus ATCC 29479 (Prokaryotes > Bacteria > other Gammaproteobacteria > Lysobacter)
The steps and any description are KEGG's general ones. This genome's genes are matched to them by orthology.
Class: Metabolism > Amino acid metabolism

[Arginine biosynthesis, glutamate => acetylcitrulline => arginine (module M00845, complete in this genome)]
1) L-Glutamate => N-Acetyl-L-glutamate. Acetyl-CoA + L-Glutamate <=> CoA + N-Acetyl-L-glutamate (R00259, EC 2.3.1.1). Catalysed by amino-acid N-acetyltransferase: GLA29479_3827; bifunctional N-acetylglutamate synthase/kinase: argB (GLA29479_4810).
2) N-Acetyl-L-glutamate => N-Acetyl-L-glutamate 5-phosphate. ATP + N-Acetyl-L-glutamate <=> ADP + N-Acetyl-L-glutamate 5-phosphate (R02649, EC 2.7.2.8). Catalysed by bifunctional N-acetylglutamate synthase/kinase: argB.
3) N-Acetyl-L-glutamate 5-phosphate => N-Acetyl-L-glutamate 5-semialdehyde. N-Acetyl-L-glutamate 5-semialdehyde + Orthophosphate + NADP+ <=> N-Acetyl-L-glutamate 5-phosphate + NADPH + H+ (R03443, EC 1.2.1.38). Catalysed by N-acetyl-gamma-glutamyl-phosphate reductase: argC (GLA29479_4808).
4) N-Acetyl-L-glutamate 5-semialdehyde => N-Acetylornithine. N-Acetylornithine + 2-Oxoglutarate <=> N-Acetyl-L-glutamate 5-semialdehyde + L-Glutamate (R02283, EC 2.6.1.11). Catalysed by acetylornithine/N-succinyldiaminopimelate aminotransferase: argD (GLA29479_3426).
5) N-Acetylornithine + Carbamoyl phosphate => N-Acetyl-L-citrulline. Carbamoyl phosphate + N-Acetylornithine <=> Orthophosphate + N-Acetyl-L-citrulline (R07245, EC 2.1.3.9). Catalysed by N-acetylornithine carbamoyltransferase: argF' (GLA29479_4813).
6) N-Acetyl-L-citrulline => L-Citrulline. N-Acetyl-L-citrulline + H2O <=> Acetate + L-Citrulline (R09107, EC 3.5.1.16). Catalysed by acetylornithine deacetylase: argE (GLA29479_4811).
7) L-Citrulline + L-Aspartate => N-(L-Arginino)succinate. ATP + L-Citrulline + L-Aspartate <=> AMP + Diphosphate + N-(L-Arginino)succinate (R01954, EC 6.3.4.5). Catalysed by argininosuccinate synthase: argG (GLA29479_4812).
8) N-(L-Arginino)succinate => L-Arginine + Fumarate. N-(L-Arginino)succinate <=> Fumarate + L-Arginine (R01086, EC 4.3.2.1). Catalysed by argininosuccinate lyase: argH (GLA29479_4806).

[Ornithine-ammonia cycle (module M00978, partly present)]
1) Ammonia => L-Glutamine. ATP + L-Glutamate + Ammonia <=> ADP + Orthophosphate + L-Glutamine (R00253, EC 6.3.1.2). Catalysed by glutamine synthetase: glnA (GLA29479_532).
2) L-Glutamine => Carbamoyl phosphate. 2 ATP + L-Glutamine + HCO3- + H2O <=> 2 ADP + Orthophosphate + L-Glutamate + Carbamoyl phosphate (R00575, EC 6.3.5.5). Catalysed by carbamoyl-phosphate synthase large subunit: carB (GLA29479_1773); carbamoyl-phosphate synthase small subunit: carA (GLA29479_1771).
3) Carbamoyl phosphate => L-Citrulline. Reaction R01398. No gene is listed for this step.
4) L-Citrulline => N-(L-Arginino)succinate. Reaction R01954 (argG), as in step 7 of module M00845.
5) N-(L-Arginino)succinate => L-Arginine. Reaction R01086 (argH), as in step 8 of module M00845.
6) L-Arginine => CO2 + Ammonia. Reaction R13308. No gene is listed for this step.

[Further reactions]
- N-Acetylornithine => L-Ornithine. N-Acetylornithine + H2O <=> Acetate + L-Ornithine (R00669, EC 3.5.1.16). Catalysed by acetylornithine deacetylase: argE.
- L-Arginine => L-Ornithine + Urea. L-Arginine + H2O <=> L-Ornithine + Urea (R00551, EC 3.5.3.1). Catalysed by arginase: GLA29479_2938, rocF (GLA29479_2156).
- L-Glutamate <=> Ammonia. L-Glutamate + NAD+ + H2O <=> 2-Oxoglutarate + Ammonia + NADH + H+ (R00243, EC 1.4.1.2). Catalysed by glutamate dehydrogenase: GLA29479_1117.
- L-Glutamine => Ammonia. L-Glutamine + H2O <=> L-Glutamate + Ammonia (R00256, EC 3.5.1.2, 6.3.5.5). Catalysed by glutaminase: glsA1 (GLA29479_3068); carbamoyl-phosphate synthase large subunit: carB; carbamoyl-phosphate synthase small subunit: carA.
- 2-Oxoglutarate => L-Glutamate. L-Alanine + 2-Oxoglutarate <=> Pyruvate + L-Glutamate (R00258, EC 2.6.1.2). Catalysed by alanine-synthesizing transaminase: GLA29479_2567.
- 2-Oxoglutarate => L-Glutamate. L-Aspartate + 2-Oxoglutarate <=> Oxaloacetate + L-Glutamate (R00355, EC 2.6.1.1). Catalysed by aspartate aminotransferase: GLA29479_3364.

[Modules complete in this genome]
- Ornithine biosynthesis, glutamate => ornithine (M00028)
- Arginine biosynthesis, glutamate => acetylcitrulline => arginine (M00845)
